A KEGG organism pathway
Organism: Microbacterium triticisoli (Prokaryotes > Bacteria > Actinomycetota > Microbacterium)
The steps and any description are KEGG's general ones. This genome's genes are matched to them by orthology.
Only part of this genome's gene assignments is listed here.

Reactions:
* GTP => Formamidopyrimidine nucleoside triphosphate. GTP + H2O <=> Formamidopyrimidine nucleoside triphosphate (R00428, EC 3.5.4.16). Catalysed by GTP cyclohydrolase IA: OED01_13580.
* Formamidopyrimidine nucleoside triphosphate => 2,5-Diaminopyrimidine nucleoside triphosphate. Formamidopyrimidine nucleoside triphosphate + H2O <=> 2,5-Diaminopyrimidine nucleoside triphosphate + Formate (R05046, EC 3.5.4.16). Catalysed by GTP cyclohydrolase IA: OED01_13580.
* 2,5-Diaminopyrimidine nucleoside triphosphate <=> 2,5-Diamino-6-(5'-triphosphoryl-3',4'-trihydroxy-2'-oxopentyl)-amino-4-oxopyrimidine (R05048, EC 3.5.4.16). Catalysed by GTP cyclohydrolase IA: OED01_13580.
* 2,5-Diamino-6-(5'-triphosphoryl-3',4'-trihydroxy-2'-oxopentyl)-amino-4-oxopyrimidine => 7,8-Dihydroneopterin 3'-triphosphate. 7,8-Dihydroneopterin 3'-triphosphate + H2O <=> 2,5-Diamino-6-(5'-triphosphoryl-3',4'-trihydroxy-2'-oxopentyl)-amino-4-oxopyrimidine (R04639, EC 3.5.4.16). Catalysed by GTP cyclohydrolase IA: OED01_13580.
* 7,8-Dihydroneopterin => 6-(Hydroxymethyl)-7,8-dihydropterin. 7,8-Dihydroneopterin <=> Glycolaldehyde + 6-(Hydroxymethyl)-7,8-dihydropterin (R03504, EC 4.1.2.25). Catalysed by 7,8-dihydroneopterin aldolase/epimerase/oxygenase: folB (OED01_13570).
* 6-(Hydroxymethyl)-7,8-dihydropterin => 6-Hydroxymethyl-7,8-dihydropterin diphosphate. ATP + 6-(Hydroxymethyl)-7,8-dihydropterin <=> AMP + 6-Hydroxymethyl-7,8-dihydropterin diphosphate (R03503, EC 2.7.6.3). Catalysed by 2-amino-4-hydroxy-6-hydroxymethyldihydropteridine diphosphokinase: folK (OED01_13565).
* 6-(Hydroxymethyl)-7,8-dihydropterin => Dihydropteroate. 6-(Hydroxymethyl)-7,8-dihydropterin + 4-Aminobenzoate <=> Dihydropteroate + H2O (R03066, EC 2.5.1.15). Catalysed by dihydropteroate synthase: folP (OED01_13575).
* 6-Hydroxymethyl-7,8-dihydropterin diphosphate => Dihydropteroate. 6-Hydroxymethyl-7,8-dihydropterin diphosphate + 4-Aminobenzoate <=> Diphosphate + Dihydropteroate (R03067, EC 2.5.1.15). Catalysed by dihydropteroate synthase: folP.
* GTP => 2,5-Diamino-6-(5-phospho-D-ribosylamino)pyrimidin-4(3H)-one. GTP + 4 H2O <=> Formate + 2,5-Diamino-6-(5-phospho-D-ribosylamino)pyrimidin-4(3H)-one + 2 Orthophosphate (R00425, EC 3.5.4.25). Catalysed by 3,4-dihydroxy 2-butanone 4-phosphate synthase / GTP cyclohydrolase II: ribA (OED01_11390).
* GTP => (8S)-3',8-Cyclo-7,8-dihydroguanosine 5'-triphosphate. GTP + S-Adenosyl-L-methionine + Reduced acceptor <=> (8S)-3',8-Cyclo-7,8-dihydroguanosine 5'-triphosphate + 5'-Deoxyadenosine + L-Methionine + Acceptor (R09394, EC 4.1.99.22). Catalysed by GTP 3',8-cyclase: moaA (OED01_09690).
* (8S)-3',8-Cyclo-7,8-dihydroguanosine 5'-triphosphate => Precursor Z. (8S)-3',8-Cyclo-7,8-dihydroguanosine 5'-triphosphate + H2O <=> Precursor Z + Diphosphate (R11372, EC 4.6.1.17). Catalysed by cyclic pyranopterin monophosphate synthase: moaC (OED01_09710).
* 7,8-Dihydroneopterin => 7,8-Dihydroxanthopterin. 7,8-Dihydroneopterin + Oxygen <=> 7,8-Dihydroxanthopterin + Formate + Glycolaldehyde (R11037, EC 1.13.11.81). Catalysed by 7,8-dihydroneopterin aldolase/epimerase/oxygenase: folB.
* 7,8-Dihydroneopterin <=> 7,8-Dihydromonapterin (R11073, EC 5.1.99.8). Catalysed by 7,8-dihydroneopterin aldolase/epimerase/oxygenase: folB.

Name of this pathway: Folate biosynthesis - Microbacterium triticisoli
KEGG pathway mimz00790
Class: Metabolism > Metabolism of cofactors and vitamins
